Regulon: OGLUM08G19830 targets
Species: Oryza glumaepatula
Database: PlantRegMap
Method: promoter scan with the factor's binding motif, no further support

Genes with the motif in their promoter (740):
EPlOGLuG00000000031, EPlOGLuG00000000058, EPlOGLuG00000000591, EPlOGLuG00000000842, EPlOGLuG00000000844, EPlOGLuG00000001072, EPlOGLuG00000001156, EPlOGLuG00000001317, EPlOGLuG00000001452, EPlOGLuG00000002190, EPlOGLuG00000002340, EPlOGLuG00000002476, EPlOGLuG00000002780, EPlOGLuG00000002805, EPlOGLuG00000003101, EPlOGLuG00000003104, EPlOGLuG00000003205, EPlOGLuG00000003415, EPlOGLuG00000003421, OGLUM01G00370, OGLUM01G00440, OGLUM01G01730, OGLUM01G02210, OGLUM01G02370, OGLUM01G03220,
OGLUM01G03680, OGLUM01G04610, OGLUM01G04910, OGLUM01G05060, OGLUM01G05400, OGLUM01G05900, OGLUM01G06280, OGLUM01G06350, OGLUM01G06420, OGLUM01G06470, OGLUM01G06860, OGLUM01G07120, OGLUM01G07930, OGLUM01G07990, OGLUM01G08030, OGLUM01G09860, OGLUM01G11220, OGLUM01G11440, OGLUM01G13270, OGLUM01G13690, OGLUM01G15650, OGLUM01G16290, OGLUM01G17100, OGLUM01G17140, OGLUM01G18120,
OGLUM01G18270, OGLUM01G18280, OGLUM01G18610, OGLUM01G19970, OGLUM01G20290, OGLUM01G20300, OGLUM01G20390, OGLUM01G22330, OGLUM01G22340, OGLUM01G22350, OGLUM01G23010, OGLUM01G23080, OGLUM01G23920, OGLUM01G24840, OGLUM01G25290, OGLUM01G25310, OGLUM01G25660, OGLUM01G26410, OGLUM01G26600, OGLUM01G26610, OGLUM01G26960, OGLUM01G27200, OGLUM01G28340, OGLUM01G29240, OGLUM01G29460,
OGLUM01G30050, OGLUM01G30090, OGLUM01G30480, OGLUM01G30860, OGLUM01G31680, OGLUM01G31730, OGLUM01G31990, OGLUM01G32410, OGLUM01G32420, OGLUM01G32630, OGLUM01G32970, OGLUM01G33200, OGLUM01G34940, OGLUM01G35210, OGLUM01G35390, OGLUM01G36410, OGLUM01G36420, OGLUM01G36500, OGLUM01G37360, OGLUM01G37490, OGLUM01G37800, OGLUM01G38490, OGLUM01G39090, OGLUM01G39100, OGLUM01G39140,
OGLUM01G39150, OGLUM01G39310, OGLUM01G39490, OGLUM01G39650, OGLUM01G40990, OGLUM01G41140, OGLUM01G41410, OGLUM01G41600, OGLUM01G41860, OGLUM01G42980, OGLUM01G43040, OGLUM01G43730, OGLUM01G44000, OGLUM01G44610, OGLUM01G45220, OGLUM01G46130, OGLUM01G47000, OGLUM01G47260, OGLUM01G47270, OGLUM01G47330, OGLUM01G47370, OGLUM01G47720, OGLUM01G47820, OGLUM01G48270, OGLUM01G48280,
OGLUM01G48350, OGLUM01G48430, OGLUM01G48620, OGLUM01G49090, OGLUM01G49270, OGLUM01G49860, OGLUM02G00390, OGLUM02G00590, OGLUM02G00680, OGLUM02G00980, OGLUM02G01040, OGLUM02G01380, OGLUM02G01470, OGLUM02G01490, OGLUM02G03450, OGLUM02G04340, OGLUM02G05120, OGLUM02G06510, OGLUM02G07200, OGLUM02G07500, OGLUM02G07530, OGLUM02G07540, OGLUM02G07950, OGLUM02G07960, OGLUM02G09150,
OGLUM02G10310, OGLUM02G10430, OGLUM02G10440, OGLUM02G10550, OGLUM02G10670, OGLUM02G10680, OGLUM02G10960, OGLUM02G13910, OGLUM02G14820, OGLUM02G15110, OGLUM02G15830, OGLUM02G16220, OGLUM02G16600, OGLUM02G16990, OGLUM02G17050, OGLUM02G18060, OGLUM02G18090, OGLUM02G18440, OGLUM02G18950, OGLUM02G19300, OGLUM02G19310, OGLUM02G19970, OGLUM02G20160, OGLUM02G20450, OGLUM02G20460,
OGLUM02G20670, OGLUM02G20770, OGLUM02G21990, OGLUM02G22100, OGLUM02G23220, OGLUM02G23430, OGLUM02G24430, OGLUM02G25320, OGLUM02G25970, OGLUM02G27040, OGLUM02G27850, OGLUM02G28980, OGLUM02G28990, OGLUM02G29660, OGLUM02G30800, OGLUM02G32110, OGLUM02G32130, OGLUM02G32260, OGLUM02G32730, OGLUM02G32920, OGLUM02G33480, OGLUM02G34260, OGLUM02G34330, OGLUM02G34340, OGLUM02G34690,
OGLUM02G35180, OGLUM02G35520, OGLUM02G35530, OGLUM02G35760, OGLUM02G37390, OGLUM02G38250, OGLUM02G39070, OGLUM02G39080, OGLUM03G01720, OGLUM03G02200, OGLUM03G02400, OGLUM03G02490, OGLUM03G02800, OGLUM03G03140, OGLUM03G03360, OGLUM03G03520, OGLUM03G04030, OGLUM03G04080, OGLUM03G04340, OGLUM03G04480, OGLUM03G04620, OGLUM03G04780, OGLUM03G04950, OGLUM03G05940, OGLUM03G06620,
OGLUM03G06630, OGLUM03G06810, OGLUM03G07290, OGLUM03G07600, OGLUM03G08350, OGLUM03G08890, OGLUM03G09420, OGLUM03G10280, OGLUM03G10360, OGLUM03G10680, OGLUM03G10750, OGLUM03G10850, OGLUM03G11010, OGLUM03G11040, OGLUM03G11460, OGLUM03G11910, OGLUM03G13630, OGLUM03G14910, OGLUM03G15300, OGLUM03G15620, OGLUM03G15750, OGLUM03G15930, OGLUM03G16210, OGLUM03G16570, OGLUM03G17240,
OGLUM03G17280, OGLUM03G17640, OGLUM03G17930, OGLUM03G19850, OGLUM03G20150, OGLUM03G20390, OGLUM03G20940, OGLUM03G22090, OGLUM03G23240, OGLUM03G23720, OGLUM03G23840, OGLUM03G24390, OGLUM03G25470, OGLUM03G27110, OGLUM03G28460, OGLUM03G28810, OGLUM03G29430, OGLUM03G29610, OGLUM03G29730, OGLUM03G29770, OGLUM03G30750, OGLUM03G31840, OGLUM03G32560, OGLUM03G32910, OGLUM03G33010,
OGLUM03G34020, OGLUM03G34470, OGLUM03G34510, OGLUM03G35080, OGLUM03G35190, OGLUM03G35500, OGLUM03G35970, OGLUM03G36760, OGLUM03G37060, OGLUM03G37820, OGLUM03G38080, OGLUM03G38270, OGLUM03G38400, OGLUM03G38910, OGLUM03G39170, OGLUM04G00220, OGLUM04G01370, OGLUM04G01970, OGLUM04G02950, OGLUM04G03150, OGLUM04G03850, OGLUM04G04480, OGLUM04G04640, OGLUM04G05100, OGLUM04G05280,
OGLUM04G05290, OGLUM04G06360, OGLUM04G06820, OGLUM04G07160, OGLUM04G08120, OGLUM04G08550, OGLUM04G09200, OGLUM04G10240, OGLUM04G10260, OGLUM04G11110, OGLUM04G11530, OGLUM04G12310, OGLUM04G12620, OGLUM04G12690, OGLUM04G12730, OGLUM04G13330, OGLUM04G13440, OGLUM04G14140, OGLUM04G14950, OGLUM04G15410, OGLUM04G17320, OGLUM04G17340, OGLUM04G18780, OGLUM04G19310, OGLUM04G20540,
OGLUM04G20550, OGLUM04G21680, OGLUM04G21720, OGLUM04G22430, OGLUM04G22700, OGLUM04G23950, OGLUM04G24130, OGLUM04G24350, OGLUM04G24540, OGLUM04G24600, OGLUM04G24690, OGLUM04G24810, OGLUM04G24850, OGLUM04G25300, OGLUM04G25770, OGLUM04G26770, OGLUM04G26970, OGLUM04G27860, OGLUM04G27870, OGLUM04G29500, OGLUM04G29510, OGLUM04G30430, OGLUM04G30550, OGLUM05G00730, OGLUM05G01140,
OGLUM05G01660, OGLUM05G01860, OGLUM05G02080, OGLUM05G02490, OGLUM05G02980, OGLUM05G02990, OGLUM05G03210, OGLUM05G04150, OGLUM05G04160, OGLUM05G04790, OGLUM05G04860, OGLUM05G05540, OGLUM05G05620, OGLUM05G05680, OGLUM05G06350, OGLUM05G07800, OGLUM05G07860, OGLUM05G09210, OGLUM05G09310, OGLUM05G09620, OGLUM05G09880, OGLUM05G10030, OGLUM05G10620, OGLUM05G11100, OGLUM05G11120,
OGLUM05G13430, OGLUM05G13550, OGLUM05G13910, OGLUM05G15250, OGLUM05G15260, OGLUM05G15350, OGLUM05G15460, OGLUM05G15830, OGLUM05G15930, OGLUM05G16390, OGLUM05G16440, OGLUM05G16450, OGLUM05G18310, OGLUM05G19730, OGLUM05G20470, OGLUM05G20490, OGLUM05G20510, OGLUM05G20780, OGLUM05G20830, OGLUM05G21220, OGLUM05G21360, OGLUM05G21460, OGLUM05G21650, OGLUM05G21710, OGLUM05G21820,
OGLUM05G21890, OGLUM05G22390, OGLUM05G22600, OGLUM05G22610, OGLUM05G22960, OGLUM05G24320, OGLUM05G24530, OGLUM05G24560, OGLUM05G24780, OGLUM05G25650, OGLUM05G25660, OGLUM05G26730, OGLUM05G27260, OGLUM05G27300, OGLUM05G27360, OGLUM05G27650, OGLUM05G27790, OGLUM05G27850, OGLUM05G27940, OGLUM05G27980, OGLUM05G28340, OGLUM05G28800, OGLUM06G00940, OGLUM06G01060, OGLUM06G01390,
OGLUM06G01550, OGLUM06G03280, OGLUM06G03840, OGLUM06G04190, OGLUM06G04530, OGLUM06G04910, OGLUM06G04920, OGLUM06G05570, OGLUM06G06170, OGLUM06G07020, OGLUM06G07370, OGLUM06G07450, OGLUM06G08240, OGLUM06G08500, OGLUM06G10580, OGLUM06G10800, OGLUM06G11380, OGLUM06G11890, OGLUM06G12140, OGLUM06G12540, OGLUM06G12560, OGLUM06G13670, OGLUM06G13940, OGLUM06G13980, OGLUM06G14700,
OGLUM06G15000, OGLUM06G15340, OGLUM06G16670, OGLUM06G17040, OGLUM06G17550, OGLUM06G17930, OGLUM06G18940, OGLUM06G19110, OGLUM06G19380, OGLUM06G19410, OGLUM06G20490, OGLUM06G23140, OGLUM06G24800, OGLUM06G26370, OGLUM06G26400, OGLUM06G26760, OGLUM06G27060, OGLUM06G27380, OGLUM06G27640, OGLUM06G27760, OGLUM06G28150, OGLUM06G28600, OGLUM06G29720, OGLUM07G00200, OGLUM07G00620,
OGLUM07G01090, OGLUM07G01560, OGLUM07G02110, OGLUM07G03000, OGLUM07G03300, OGLUM07G03370, OGLUM07G03400, OGLUM07G03550, OGLUM07G03950, OGLUM07G03990, OGLUM07G04590, OGLUM07G05180, OGLUM07G06030, OGLUM07G06040, OGLUM07G06180, OGLUM07G06310, OGLUM07G06320, OGLUM07G06520, OGLUM07G07290, OGLUM07G07950, OGLUM07G09650, OGLUM07G10410, OGLUM07G11460, OGLUM07G11530, OGLUM07G11690,
OGLUM07G12010, OGLUM07G12330, OGLUM07G12900, OGLUM07G12910, OGLUM07G13620, OGLUM07G13800, OGLUM07G14090, OGLUM07G14240, OGLUM07G14250, OGLUM07G15510, OGLUM07G16790, OGLUM07G18590, OGLUM07G18810, OGLUM07G19790, OGLUM07G20100, OGLUM07G20270, OGLUM07G21070, OGLUM07G21860, OGLUM07G22060, OGLUM07G22520, OGLUM07G22610, OGLUM07G22630, OGLUM07G23660, OGLUM07G24040, OGLUM07G24110,
OGLUM07G25050, OGLUM07G25540, OGLUM07G25570, OGLUM07G26920, OGLUM08G00320, OGLUM08G01080, OGLUM08G01200, OGLUM08G01890, OGLUM08G03000, OGLUM08G03280, OGLUM08G04760, OGLUM08G05860, OGLUM08G06990, OGLUM08G07290, OGLUM08G08800, OGLUM08G08820, OGLUM08G09320, OGLUM08G09940, OGLUM08G10050, OGLUM08G10950, OGLUM08G10960, OGLUM08G11530, OGLUM08G11600, OGLUM08G11880, OGLUM08G12250,
OGLUM08G13200, OGLUM08G13590, OGLUM08G14540, OGLUM08G15270, OGLUM08G15420, OGLUM08G15430, OGLUM08G15860, OGLUM08G17610, OGLUM08G18110, OGLUM08G18270, OGLUM08G18280, OGLUM08G18440, OGLUM08G18530, OGLUM08G18700, OGLUM08G19020, OGLUM08G19050, OGLUM08G19380, OGLUM08G19500, OGLUM08G19770, OGLUM08G20060, OGLUM08G21080, OGLUM08G21750, OGLUM08G22260, OGLUM08G22370, OGLUM08G23230,
OGLUM08G23450, OGLUM08G23680, OGLUM08G23770, OGLUM08G23960, OGLUM08G25300, OGLUM09G01060, OGLUM09G01400, OGLUM09G02470, OGLUM09G02630, OGLUM09G02690, OGLUM09G05400, OGLUM09G06130, OGLUM09G06240, OGLUM09G07540, OGLUM09G07830, OGLUM09G07880, OGLUM09G08180, OGLUM09G08490, OGLUM09G08730, OGLUM09G09460, OGLUM09G09470, OGLUM09G11040, OGLUM09G11990, OGLUM09G12190, OGLUM09G12450,
OGLUM09G13010, OGLUM09G13760, OGLUM09G13840, OGLUM09G14110, OGLUM09G15080, OGLUM09G15630, OGLUM09G15770, OGLUM09G16370, OGLUM09G16440, OGLUM09G16930, OGLUM09G17320, OGLUM09G17510, OGLUM09G17520, OGLUM09G17800, OGLUM09G17930, OGLUM09G17960, OGLUM09G17980, OGLUM09G18690, OGLUM09G19290, OGLUM09G19430, OGLUM09G19720, OGLUM09G20180, OGLUM09G21170, OGLUM10G00180, OGLUM10G00570,
OGLUM10G00710, OGLUM10G02040, OGLUM10G02810, OGLUM10G03060, OGLUM10G03570, OGLUM10G04490, OGLUM10G05000, OGLUM10G05440, OGLUM10G05640, OGLUM10G07080, OGLUM10G07880, OGLUM10G08630, OGLUM10G08900, OGLUM10G09190, OGLUM10G10920, OGLUM10G11160, OGLUM10G11450, OGLUM10G11820, OGLUM10G11910, OGLUM10G12340, OGLUM10G12640, OGLUM10G12890, OGLUM10G14130, OGLUM10G14350, OGLUM10G14670,
OGLUM10G15540, OGLUM10G17010, OGLUM10G17920, OGLUM10G18170, OGLUM10G18220, OGLUM10G18590, OGLUM10G18730, OGLUM10G18740, OGLUM10G18890, OGLUM10G19300, OGLUM10G19310, OGLUM11G00500, OGLUM11G00710, OGLUM11G02630, OGLUM11G03180, OGLUM11G03540, OGLUM11G03690, OGLUM11G03860, OGLUM11G04030, OGLUM11G04760, OGLUM11G04820, OGLUM11G05010, OGLUM11G05360, OGLUM11G06390, OGLUM11G06660,
OGLUM11G07340, OGLUM11G10790, OGLUM11G11150, OGLUM11G11550, OGLUM11G12000, OGLUM11G12180, OGLUM11G12670, OGLUM11G13420, OGLUM11G13470, OGLUM11G14140, OGLUM11G14500, OGLUM11G14840, OGLUM11G18640, OGLUM11G19650, OGLUM11G19660, OGLUM11G20630, OGLUM11G21490, OGLUM11G22130, OGLUM11G22140, OGLUM11G23060, OGLUM12G02560, OGLUM12G03620, OGLUM12G04650, OGLUM12G05400, OGLUM12G06020,
OGLUM12G06100, OGLUM12G06420, OGLUM12G07010, OGLUM12G07200, OGLUM12G07770, OGLUM12G08040, OGLUM12G08060, OGLUM12G08510, OGLUM12G09490, OGLUM12G10280, OGLUM12G11370, OGLUM12G11480, OGLUM12G11540, OGLUM12G12880, OGLUM12G13290, OGLUM12G13640, OGLUM12G13790, OGLUM12G14420, OGLUM12G14900, OGLUM12G15070, OGLUM12G15370, OGLUM12G15480, OGLUM12G16640, OGLUM12G16880, OGLUM12G18530,
OGLUM12G18630, OGLUM12G18710, OGLUM12G18970, OGLUM12G18990, OGLUM12G19580, OGLUM12G19590, OGLUM12G19890, OGLUM12G20080, OGLUM12G20200, OGLUM12G20420, OGLUM12G20890, OGLUM12G20900, OGLUM12G21110, OGLUM12G21150, OGLUM12G21710
